Glycerophospholipid metabolism - Leptotrichia alba
KEGG pathway lala00564
Organism: Leptotrichia alba (Prokaryotes > Bacteria > Fusobacteriota > Leptotrichia)
Genes are placed on KEGG's reference pathway by orthology. The organism may not use every step.
Only part of this genome's gene assignments is listed here.
Class: Metabolism > Lipid metabolism

Reactions
  Phosphatidate => CDP-diacylglycerol. CTP + Phosphatidate <=> Diphosphate + CDP-diacylglycerol (R01799, EC 2.7.7.41). Catalysed by phosphatidate cytidylyltransferase: AB8B28_11600.
  1,2-Diacyl-sn-glycerol => Phosphatidate. ATP + 1,2-Diacyl-sn-glycerol <=> ADP + Phosphatidate (R02240, EC 2.7.1.107). Catalysed by diacylglycerol kinase (ATP): AB8B28_09780.
  sn-Glycerol 3-phosphate <=> Glycerone phosphate. sn-Glycerol 3-phosphate + NAD+ <=> Glycerone phosphate + NADH + H+ (R00842, EC 1.1.1.94). Catalysed by glycerol-3-phosphate dehydrogenase (NAD(P)+): AB8B28_05650.
  sn-Glycerol 3-phosphate <=> Glycerone phosphate. sn-Glycerol 3-phosphate + NADP+ <=> Glycerone phosphate + NADPH + H+ (R00844, EC 1.1.1.94). Catalysed by glycerol-3-phosphate dehydrogenase (NAD(P)+): AB8B28_05650.
  sn-Glycerol 3-phosphate => 1-Acyl-sn-glycerol 3-phosphate. Acyl phosphate + sn-Glycerol 3-phosphate <=> 1-Acyl-sn-glycerol 3-phosphate + Orthophosphate (R12241, EC 2.3.1.275). Catalysed by acyl phosphate:glycerol-3-phosphate acyltransferase: plsY (AB8B28_05645).
  Ethanolamine <=> Acetaldehyde. Ethanolamine <=> Acetaldehyde + Ammonia (R00749, EC 4.3.1.7). Catalysed by ethanolamine ammonia-lyase small subunit: eutC (AB8B28_00245); ethanolamine utilization protein EutA: eutA (AB8B28_00235).
  CDP-diacylglycerol => Phosphatidylglycerophosphate. CDP-diacylglycerol + sn-Glycerol 3-phosphate <=> CMP + Phosphatidylglycerophosphate (R01801, EC 2.7.8.5). Catalysed by CDP-diacylglycerol---glycerol-3-phosphate 3-phosphatidyltransferase: pgsA (AB8B28_05170).
  Phosphatidylglycerol => Cardiolipin. 2 Phosphatidylglycerol <=> Cardiolipin + Glycerol (R07390, EC 2.7.8.-). Catalysed by cardiolipin synthase A/B: cls (AB8B28_08535).
